# Glycerolipid metabolism - Pseudogemmatithrix spongiicola
KEGG pathway pspc00561
Organism: Pseudogemmatithrix spongiicola (Prokaryotes > Bacteria > Gemmatimonadota > Pseudogemmatithrix)
Projected from a reference pathway through KEGG orthologs, so not all of it need apply to this organism.
Only part of this genome's gene assignments is listed here.
Class: Metabolism > Lipid metabolism

## Reactions
* Glycerol => sn-Glycerol 3-phosphate. ATP + Glycerol <=> ADP + sn-Glycerol 3-phosphate (R00847, EC 2.7.1.30). Catalysed by glycerol kinase: glpK (Strain318_000602).
* Acyl phosphate + sn-Glycerol 3-phosphate => 1-Acyl-sn-glycerol 3-phosphate. Acyl phosphate + sn-Glycerol 3-phosphate <=> 1-Acyl-sn-glycerol 3-phosphate + Orthophosphate (R12241, EC 2.3.1.275). Catalysed by acyl phosphate:glycerol-3-phosphate acyltransferase: plsY (Strain318_001442).
* D-Glyceraldehyde <=> D-Glycerate. D-Glyceraldehyde + NAD+ + H2O <=> D-Glycerate + NADH + H+ (R01752, EC 1.2.1.3). Catalysed by aldehyde dehydrogenase (NAD+): Strain318_001290.
* D-Glycerate => 2-Phospho-D-glycerate. D-Glycerate + ATP <=> 2-Phospho-D-glycerate + ADP (R08572, EC 2.7.1.165). Catalysed by glycerate 2-kinase: Strain318_002432.
* Acyl-[acyl-carrier protein] => Acyl phosphate. Acyl-[acyl-carrier protein] + Orthophosphate <=> Acyl phosphate + Acyl-carrier protein (R12240, EC 2.3.1.274). Catalysed by phosphate acyltransferase: plsX (Strain318_001486).
